# ABC transporters - Pseudomonas hefeiensis
KEGG pathway phef02010
Organism: Pseudomonas hefeiensis (Prokaryotes > Bacteria > other Gammaproteobacteria > Pseudomonas)
Derived from the reference map by orthology, which does not show that the pathway is active here.
Class: Environmental Information Processing > Membrane transport

[Interactions and regulation (reference wiring, genes placed by orthology)]
- Sulfate/Thiosulfate is linked to the complex of PSH57_01055 [cysA] + cysW + cysT (relation type not given).
- Orthophosphate is linked to the complex of pstB + pstA + pstC/PSH57_28620 [pstC] + pstS/PSH57_18955 [pstS]/PSH57_28625 [pstS] (relation type not given).
- L-Lysine/L-Arginine/L-Ornithine is linked to the complex of PSH57_14255 [hisQ]/PSH57_22680 [hisQ] + PSH57_14260 [hisM]/PSH57_22685 [hisM] + PSH57_14265 [hisP]/PSH57_22695 [hisP] (relation type not given).
- Orthophosphoric monoester is linked to the complex of PSH57_14745 [phnC] + phnE/PSH57_14750 [phnE] + PSH57_14740 [phnD] (relation type not given).
- L-Histidine is linked to the complex of PSH57_14265 [hisP]/PSH57_22695 [hisP] + PSH57_14255 [hisQ]/PSH57_22680 [hisQ] + PSH57_14260 [hisM]/PSH57_22685 [hisM] + PSH57_14250 [hisJ]/PSH57_22675 [hisJ] (relation type not given).
- L-Glutamate/L-Aspartate is linked to the complex of PSH57_06135 [gltL] + PSH57_06145 [gltJ] + PSH57_06140 [gltK] + PSH57_06150 [gltI] (relation type not given).
- Fe3+ is linked to the complex of PSH57_00120 [afuC]/PSH57_06185 [afuC]/PSH57_11035 [afuC] + PSH57_00115 [afuB]/PSH57_11030 [afuB] + PSH57_00105 [afuA]/PSH57_11025 [afuA]/PSH57_27635 [afuA] (relation type not given).
- Molybdate is linked to the complex of modC + modB + modA (relation type not given).
- L-Cystine is linked to the complex of yecC + tcyL + tcyJ/PSH57_01400 [tcyA] (relation type not given).
- L-Amino acid is linked to the complex of PSH57_05310 [aapP] + PSH57_05305 [aapM] + PSH57_05300 [aapQ] + PSH57_05295 [aapJ] (relation type not given).
- Putrescine is linked to the complex of PSH57_27505 [potI] + PSH57_27520 [potF]/PSH57_27525 [potF]/PSH57_28700 [potF] + PSH57_27510 [potH] (relation type not given).
- L-Arginine/L-Ornithine is linked to the complex of PSH57_06605 [aotP] + PSH57_06595 [aotQ] + PSH57_06600 [aotM] + PSH57_05265 [aotJ] group (PSH57_05265 [aotJ], PSH57_06590 [aotJ], PSH57_09910 [aotJ], PSH57_14970 [aotJ]) (relation type not given).
- Maltose/Maltodextrin is linked to ugpC (relation type not given).
- Betaine/Choline/L-Proline is linked to the complex of choV/PSH57_02035 [proV]/PSH57_17875 [proV] + choW/PSH57_02030 [proW] + choX group (choX, proX, PSH57_02025 [proX], PSH57_02060 [proX], PSH57_07580 [proX], PSH57_16415 [proX], PSH57_17935 [proX], PSH57_26715 [proX]) (relation type not given).
- Betaine/Choline/L-Proline is linked to the complex of PSH57_04210 [opuA] + PSH57_04215 [opuBD]/PSH57_04225 [opuBD] + PSH57_04220 [opuC] (relation type not given).
- Galactose oligosaccharide/Cyclomaltodextrin/Maltodextrin is linked to ugpC (relation type not given).
- Hydroxyproline is linked to the complex of PSH57_16165 [lhpP] + PSH57_16175 [lhpM] + PSH57_16180 [lhpN] (relation type not given).
- L-Lysine/L-Arginine/L-Ornithine is linked to the complex of PSH57_01765 [putative lysine/arginine/ornithine/histidine/octopine transport system permease protein] + PSH57_01775 [putative lysine/arginine/ornithine/histidine/octopine transport system ATP-binding protein] + PSH57_01760 [putative lysine/arginine/ornithine/histidine/octopine transport system permease protein] + PSH57_01770 [putative lysine/arginine/ornithine/histidine/octopine transport system substrate-binding protein] (relation type not given).
- L-Valine/L-Leucine/L-Isoleucine is linked to the complex of PSH57_02980 [livF]/PSH57_22510 [livF] + livG/PSH57_02975 [livG] + livM/PSH57_22500 [livM] + livH/PSH57_02965 [livH] + PSH57_02960 [livK]/PSH57_22490 [livK] (relation type not given).
- Melibiose/Raffinose/Isomaltotriose is linked to ugpC (relation type not given).
- Mannitol/D-Sorbitol is linked to the complex of ugpC + PSH57_14075 [smoG] + PSH57_14080 [smoF] + PSH57_14085 [smoE] (relation type not given).
- D-Methionine is linked to the complex of PSH57_00160 [metN] + PSH57_00155 [metI] + PSH57_00150 [metQ]/PSH57_01285 [metQ] (relation type not given).
- Urea is linked to the complex of urtE + urtD + urtC + urtB + urtA (relation type not given).
- Sucrose/Maltose/alpha,alpha-Trehalose is linked to ugpC (relation type not given).
- Dipeptide/Heme/5-Aminolevulinate is linked to the complex of PSH57_04240 [dppF] + PSH57_04245 [dppD] + PSH57_04250 [dppC] + PSH57_04255 [dppB] + PSH57_04260 [dppA] group (PSH57_04260 [dppA], PSH57_04270 [dppA], PSH57_04275 [dppA], PSH57_28255 [dppA]) (relation type not given).
- alpha,alpha-Trehalose/Maltose is linked to ugpC (relation type not given).
- Cellobiose is linked to ugpC (relation type not given).
- alpha-1,5-L-Arabinobiose/alpha-1,5-L-Arabinotriose/alpha-1,5-L-Arabinotetraose is linked to ugpC (relation type not given).
- Chitobiose is linked to ugpC (relation type not given).
- Phospholipid is linked to the complex of PSH57_00295 [mlaF]/PSH57_04470 [mlaF] + mlaE/PSH57_00300 [mlaE] + PSH57_04485 [mlaC] + mlaD/PSH57_00290 [mlaD] + PSH57_04490 [mlaB] (relation type not given).
- D-Glucose/D-Mannose is linked to the complex of ugpC + PSH57_22350 [gtsC] + PSH57_22355 [gtsB] + PSH57_22360 [gtsA] (relation type not given).
- Adenosine/Inosine/Uridine is linked to the complex of PSH57_25255 [bmpA] + PSH57_25225 [nupC] + PSH57_25215 [nupA] + PSH57_25220 [nupB] (relation type not given).
- L-Arabinose is linked to the complex of araG + araH + PSH57_08135 [araF] (relation type not given).
- D-Xylose is linked to the complex of xylG + gguB + xylF (relation type not given).
- AI-2/D-Ribose/D-Xylose is linked to the complex of PSH57_18855 [rbsA] + PSH57_18850 [rbsC] + PSH57_11550 [rbsB]/PSH57_18860 [rbsB] (relation type not given).
- myo-Inositol is linked to the complex of PSH57_16455 [inositol transport system ATP-binding protein] + PSH57_16450 [inositol transport system permease protein] + PSH57_11810 [inositol transport system substrate-binding protein]/PSH57_16460 [inositol transport system substrate-binding protein] (relation type not given).
- Glycerol is linked to the complex of PSH57_19165 [glpS] + PSH57_19150 [glpQ] + PSH57_19155 [glpP] + PSH57_19140 [glpV] + PSH57_19160 [glpT] (relation type not given).

[Genes]
- PSH57_01040: sulfate ABC transporter substrate-binding protein [K23163]
- cysT (PSH57_01045): sulfate ABC transporter permease subunit CysT [K02046]
- cysW (PSH57_01050): sulfate ABC transporter permease subunit CysW [K02047]
- PSH57_01055: sulfate ABC transporter ATP-binding protein [K02045; EC 7.3.2.3]
- modA (PSH57_16875): molybdate ABC transporter substrate-binding protein [K02020]
- modB (PSH57_16880): molybdate ABC transporter permease subunit [K02018]
- modC (PSH57_16885): molybdenum ABC transporter ATP-binding protein [K02017; EC 7.3.2.5]
- PSH57_00105: putative 2-aminoethylphosphonate ABC transporter substrate-binding protein [K02012]
- PSH57_11025: extracellular solute-binding protein [K02012]
- PSH57_27635: extracellular solute-binding protein [K02012]
- PSH57_00115: putative 2-aminoethylphosphonate ABC transporter permease subunit [K02011]
- PSH57_11030: iron ABC transporter permease [K02011]
- PSH57_00120: putative 2-aminoethylphosphonate ABC transporter ATP-binding protein [K02010; EC 7.2.2.7]
- PSH57_06185: ABC transporter ATP-binding protein [K02010; EC 7.2.2.7]
- PSH57_11035: ABC transporter ATP-binding protein [K02010; EC 7.2.2.7]
- PSH57_27520: polyamine ABC transporter substrate-binding protein [K11073]
- PSH57_27525: polyamine ABC transporter substrate-binding protein [K11073]
- PSH57_28700: polyamine ABC transporter substrate-binding protein [K11073]
- PSH57_27505: ABC transporter permease subunit [K11074]
- PSH57_27510: ABC transporter permease subunit [K11075]
- choX (PSH57_00345): choline ABC transporter substrate-binding protein [K02002]
- PSH57_02025: ABC transporter substrate-binding protein [K02002]
- PSH57_02060: choline ABC transporter substrate-binding protein [K02002]
- PSH57_07580: glycine betaine ABC transporter substrate-binding protein [K02002]
- PSH57_16415: ABC transporter substrate-binding protein [K02002]
- proX (PSH57_17885): glycine betaine/L-proline ABC transporter substrate-binding protein ProX [K02002]
- PSH57_17935: glycine betaine ABC transporter substrate-binding protein [K02002]
- choX (PSH57_26675): choline ABC transporter substrate-binding protein [K02002]
- PSH57_26715: choline ABC transporter substrate-binding protein [K02002]
- PSH57_02030: proline/glycine betaine ABC transporter permease [K02001]
- choW (PSH57_17975): choline ABC transporter permease subunit [K02001]
- choW (PSH57_26720): choline ABC transporter permease subunit [K02001]
- PSH57_02035: glycine betaine/L-proline ABC transporter ATP-binding protein [K02000; EC 7.6.2.9]
- PSH57_17875: glycine betaine/L-proline ABC transporter ATP-binding protein [K02000; EC 7.6.2.9]
- choV (PSH57_17980): choline ABC transporter ATP-binding protein [K02000; EC 7.6.2.9]
- choV (PSH57_26725): choline ABC transporter ATP-binding protein [K02000; EC 7.6.2.9]
- PSH57_04220: glycine betaine ABC transporter substrate-binding protein [K05845]
- PSH57_04215: ABC transporter permease [K05846]
- PSH57_04225: ABC transporter permease [K05846]
- PSH57_04210: ABC transporter ATP-binding protein [K05847; EC 7.6.2.9]
- ugpC (PSH57_14070): sn-glycerol-3-phosphate ABC transporter ATP-binding protein UgpC [K10111; EC 7.5.2.-]
- ugpC (PSH57_22345): sn-glycerol-3-phosphate ABC transporter ATP-binding protein UgpC [K10112; EC 7.5.2.-]
- PSH57_14085: sugar ABC transporter substrate-binding protein [K10227]
- PSH57_14080: sugar ABC transporter permease [K10228]
- PSH57_14075: carbohydrate ABC transporter permease [K10229]
- PSH57_04485: ABC transporter substrate-binding protein [K07323]
- PSH57_00290: MlaD family protein [K02067]
- mlaD (PSH57_04480): outer membrane lipid asymmetry maintenance protein MlaD [K02067]
- PSH57_00300: ABC transporter permease [K02066]
- mlaE (PSH57_04475): lipid asymmetry maintenance ABC transporter permease subunit MlaE [K02066]
- PSH57_04490: STAS domain-containing protein [K07122]
- PSH57_00295: ABC transporter ATP-binding protein [K02065]
- PSH57_04470: ATP-binding cassette domain-containing protein [K02065]
- PSH57_25255: BMP family ABC transporter substrate-binding protein [K07335]
- PSH57_25220: ABC transporter permease [K23535]
- PSH57_25225: ABC transporter permease [K23536]
- PSH57_25215: ABC transporter ATP-binding protein [K23537]
- PSH57_22360: ABC transporter substrate-binding protein [K17315]
- PSH57_22355: sugar ABC transporter permease [K17316]
- PSH57_22350: carbohydrate ABC transporter permease [K17317]
- PSH57_11550: ABC transporter substrate-binding protein [K10439]
- PSH57_18860: sugar ABC transporter substrate-binding protein [K10439]
- PSH57_18850: ABC transporter permease [K10440]
- PSH57_18855: sugar ABC transporter ATP-binding protein [K10441; EC 7.5.2.7]
- rbsD (PSH57_18835): D-ribose pyranase [K06726; EC 5.4.99.62]
- PSH57_08135: substrate-binding domain-containing protein [K10537]
- araH (PSH57_08145): L-arabinose ABC transporter permease AraH [K10538]
- araG (PSH57_08140): L-arabinose ABC transporter ATP-binding protein AraG [K10539; EC 7.5.2.12]
- xylF (PSH57_16350): D-xylose ABC transporter substrate-binding protein [K10543]
- gguB (PSH57_16360): sugar ABC transporter permease [K10544]
- xylG (PSH57_16355): D-xylose ABC transporter ATP-binding protein [K10545; EC 7.5.2.10]
- PSH57_11810: sugar ABC transporter substrate-binding protein [K17213]
- PSH57_16460: sugar ABC transporter substrate-binding protein [K17213]
- PSH57_16450: ABC transporter permease [K17214]
- PSH57_16455: sugar ABC transporter ATP-binding protein [K17215]
- PSH57_19140: ABC transporter substrate-binding protein [K17321]
- PSH57_19155: sugar ABC transporter permease [K17322]
- PSH57_19150: carbohydrate ABC transporter permease [K17323]
- PSH57_19165: ABC transporter ATP-binding protein [K17324]
- PSH57_19160: ABC transporter ATP-binding protein [K17325]
- pstS (PSH57_12055): phosphate ABC transporter substrate-binding protein PstS [K02040]
- PSH57_18955: phosphate ABC transporter substrate-binding/OmpA family protein [K02040]
- PSH57_28625: phosphate ABC transporter substrate-binding protein PstS family protein [K02040]
- pstC (PSH57_12060): phosphate ABC transporter permease subunit PstC [K02037]
- PSH57_28620: ABC transporter permease subunit [K02037]
- pstA (PSH57_12065): phosphate ABC transporter permease PstA [K02038]
- pstB (PSH57_12070): phosphate ABC transporter ATP-binding protein PstB [K02036; EC 7.3.2.1]
- pstB (PSH57_28610): phosphate ABC transporter ATP-binding protein PstB [K02036; EC 7.3.2.1]
- PSH57_14740: putative selenate ABC transporter substrate-binding protein [K02044]
- PSH57_14750: ABC transporter permease [K02042]
- phnE (PSH57_14755): phosphonate ABC transporter, permease protein PhnE [K02042]
- PSH57_14745: ATP-binding cassette domain-containing protein [K02041; EC 7.3.2.2]
- PSH57_14260: ABC transporter permease [K10015]
- PSH57_22685: ABC transporter permease [K10015]
- PSH57_14255: ABC transporter permease [K10016]
- PSH57_22680: ABC transporter permease [K10016]
- PSH57_14265: ATP-binding cassette domain-containing protein [K10017; EC 7.4.2.1]
- PSH57_22695: ATP-binding cassette domain-containing protein [K10017; EC 7.4.2.1]
- PSH57_14250: transporter substrate-binding domain-containing protein [K10014]
- PSH57_22675: transporter substrate-binding domain-containing protein [K10014]
- PSH57_06150: glutamate/aspartate ABC transporter substrate-binding protein [K10001]
- PSH57_06140: ABC transporter permease subunit [K10002]
- PSH57_06145: amino acid ABC transporter permease [K10003]
- PSH57_06135: amino acid ABC transporter ATP-binding protein [K10004; EC 7.4.2.1]
- PSH57_05295: amino acid ABC transporter substrate-binding protein [K09969]
- PSH57_05300: amino acid ABC transporter permease [K09970]
- PSH57_05305: amino acid ABC transporter permease [K09971]
- PSH57_05310: amino acid ABC transporter ATP-binding protein [K09972; EC 7.4.2.1]
- PSH57_01400: transporter substrate-binding domain-containing protein [K02424]
- tcyJ (PSH57_01425): cystine ABC transporter substrate-binding protein [K02424]
- tcyL (PSH57_01420): cystine ABC transporter permease [K10009]
- yecC (PSH57_01415): L-cystine ABC transporter ATP-binding protein YecC [K10010; EC 7.4.2.1]
- PSH57_05265: ABC transporter substrate-binding protein [K10022]
- PSH57_06590: ABC transporter substrate-binding protein [K10022]
- PSH57_09910: ABC transporter substrate-binding protein [K10022]
- PSH57_14970: ABC transporter substrate-binding protein [K10022]
- PSH57_06600: ABC transporter permease [K10023]
- PSH57_06595: ABC transporter permease [K10024]
- PSH57_06605: ATP-binding cassette domain-containing protein [K10025; EC 7.4.2.1]
- PSH57_01770: ABC transporter substrate-binding protein [K23055]
- PSH57_01765: ABC transporter permease [K23056]
- PSH57_01760: ABC transporter permease [K23057]
- PSH57_01775: ABC transporter ATP-binding protein [K23058; EC 7.4.2.1]
- PSH57_16165: transporter substrate-binding domain-containing protein [K23061]
- PSH57_16175: amino acid ABC transporter permease [K23062]
- PSH57_16180: amino acid ABC transporter permease [K23063]
- PSH57_02960: branched-chain amino acid ABC transporter substrate-binding protein [K01999]
- PSH57_22490: branched-chain amino acid ABC transporter substrate-binding protein [K01999]
- PSH57_02965: branched-chain amino acid ABC transporter permease LivH [K01997]
- livH (PSH57_22495): high-affinity branched-chain amino acid ABC transporter permease LivH [K01997]
- livM (PSH57_02970): high-affinity branched-chain amino acid ABC transporter permease LivM [K01998]
- PSH57_22500: high-affinity branched-chain amino acid ABC transporter permease LivM [K01998]
- PSH57_02975: ATP-binding cassette domain-containing protein [K01995]
- livG (PSH57_22505): high-affinity branched-chain amino acid ABC transporter ATP-binding protein LivG [K01995]
- PSH57_02980: ABC transporter ATP-binding protein [K01996]
- PSH57_22510: ABC transporter ATP-binding protein [K01996]
- PSH57_00150: MetQ/NlpA family ABC transporter substrate-binding protein [K02073]
- PSH57_01285: MetQ/NlpA family ABC transporter substrate-binding protein [K02073]
- PSH57_00155: ABC transporter permease [K02072]
- PSH57_00160: methionine ABC transporter ATP-binding protein [K02071]
- urtA (PSH57_03130): urea ABC transporter substrate-binding protein [K11959]
- urtA (PSH57_18065): urea ABC transporter substrate-binding protein [K11959]
- urtB (PSH57_03125): urea ABC transporter permease subunit UrtB [K11960]
- urtB (PSH57_18060): urea ABC transporter permease subunit UrtB [K11960]
- urtC (PSH57_03120): urea ABC transporter permease subunit UrtC [K11961]
- urtC (PSH57_18055): urea ABC transporter permease subunit UrtC [K11961]
- urtD (PSH57_03115): urea ABC transporter ATP-binding protein UrtD [K11962]
- urtD (PSH57_18050): urea ABC transporter ATP-binding protein UrtD [K11962]
- urtE (PSH57_03110): urea ABC transporter ATP-binding subunit UrtE [K11963]
- urtE (PSH57_18045): urea ABC transporter ATP-binding subunit UrtE [K11963]
- PSH57_04260: ABC transporter substrate-binding protein [K12368]
- PSH57_04270: ABC transporter substrate-binding protein [K12368]
- PSH57_04275: ABC transporter substrate-binding protein [K12368]
- PSH57_28255: ABC transporter substrate-binding protein [K12368]
- PSH57_04255: ABC transporter permease subunit [K12369]
- PSH57_04250: ABC transporter permease subunit [K12370]
- PSH57_04245: ABC transporter ATP-binding protein [K12371]
- PSH57_04240: ABC transporter ATP-binding protein [K12372]
- PSH57_10490: extracellular solute-binding protein [K13893]
